# External stimuli response > pathogen > defense mechanisms > systemic acquired resistance (SAR)

Organism: Cucumis sativus L.
Source: MapMan bin assignment (PLAZA 5.0)

External stimuli response > pathogen > defense mechanisms > systemic acquired resistance (SAR) > NPR1-interactive transcription factor (TGA) (4):
- CsaV3_3G040130
- CsaV3_5G036870
- CsaV3_6G003360
- CsaV3_6G035810

External stimuli response > pathogen > defense mechanisms > systemic acquired resistance (SAR) > regulatory protein (SNI1) (1):
- CsaV3_1G012630

External stimuli response > pathogen > defense mechanisms > systemic acquired resistance (SAR) > regulatory protein (CBP60/SARD) (26):
CsaV3_UNG037190, CsaV3_5G013040, CsaV3_5G013020, CsaV3_UNG025150, CsaV3_2G006890, CsaV3_5G013030, CsaV3_1G038370, CsaV3_1G038540, CsaV3_1G038570, CsaV3_1G038380, CsaV3_1G038350, CsaV3_UNG029150, CsaV3_UNG029160, CsaV3_UNG027150, CsaV3_1G031390, CsaV3_1G038400, CsaV3_1G038520, CsaV3_1G038360, CsaV3_1G038580, CsaV3_1G038390, CsaV3_UNG037200, CsaV3_1G038550, CsaV3_UNG039210, CsaV3_1G006760, CsaV3_1G001770,
CsaV3_4G030820

External stimuli response > pathogen > defense mechanisms > systemic acquired resistance (SAR) > pipecolic acid metabolism (3):
CsaV3_2G033650, CsaV3_3G017540, CsaV3_3G047160

Identifier: 26.9.3.1
Parent bin: External stimuli response > pathogen > defense mechanisms
Child terms with annotated genes: External stimuli response > pathogen > defense mechanisms > systemic acquired resistance (SAR) > NPR1-interactive transcription factor (TGA) (4); External stimuli response > pathogen > defense mechanisms > systemic acquired resistance (SAR) > regulatory protein (SNI1) (1); External stimuli response > pathogen > defense mechanisms > systemic acquired resistance (SAR) > regulatory protein (CBP60/SARD) (26); External stimuli response > pathogen > defense mechanisms > systemic acquired resistance (SAR) > pipecolic acid metabolism (3)
